# Gorai.004G157600 targets

Organism: Gossypium raimondii
Source: PlantRegMap
Method: promoter scan with the factor's binding motif, no further support

Genes with the motif in their promoter (1375):
Gorai.013G023200, Gorai.002G079100, Gorai.009G432500, Gorai.011G188200, Gorai.004G262400, Gorai.011G220600, Gorai.003G167400, Gorai.008G281600, Gorai.002G201900, Gorai.003G017300, Gorai.004G153800, Gorai.008G251700, Gorai.003G122500, Gorai.009G202000, Gorai.006G230800, Gorai.010G086400, Gorai.009G286700, Gorai.013G219200, Gorai.004G267800, Gorai.010G022100, Gorai.009G056200, Gorai.005G045500, Gorai.008G153300, Gorai.008G168400, Gorai.004G024200,
Gorai.003G171000, Gorai.004G028300, Gorai.009G290000, Gorai.007G334400, Gorai.010G234300, Gorai.004G119200, Gorai.007G343700, Gorai.002G258900, Gorai.012G144900, Gorai.012G076400, Gorai.008G090400, Gorai.009G318500, Gorai.005G245800, Gorai.001G163800, Gorai.013G169700, Gorai.004G181100, Gorai.012G149300, Gorai.002G113000, Gorai.002G050800, Gorai.008G263200, Gorai.013G107800, Gorai.012G083500, Gorai.002G248000, Gorai.012G002100, Gorai.009G136500,
Gorai.007G003800, Gorai.007G052000, Gorai.007G109200, Gorai.009G132200, Gorai.002G063000, Gorai.011G180000, Gorai.008G111600, Gorai.005G075400, Gorai.010G176900, Gorai.002G214100, Gorai.009G149200, Gorai.012G005200, Gorai.013G068800, Gorai.013G221500, Gorai.011G111300, Gorai.007G320600, Gorai.011G249800, Gorai.012G011700, Gorai.009G142400, Gorai.007G180800, Gorai.013G151700, Gorai.004G013200, Gorai.009G416300, Gorai.003G085600, Gorai.009G434700,
Gorai.006G214300, Gorai.006G172200, Gorai.011G152200, Gorai.003G131500, Gorai.001G262800, Gorai.006G104800, Gorai.007G373700, Gorai.013G110500, Gorai.001G118800, Gorai.006G044400, Gorai.002G193900, Gorai.005G206900, Gorai.006G132000, Gorai.008G143300, Gorai.010G247500, Gorai.007G270900, Gorai.010G180400, Gorai.006G100100, Gorai.004G261400, Gorai.013G118500, Gorai.009G045100, Gorai.012G078500, Gorai.009G451100, Gorai.013G033000, Gorai.010G020400,
Gorai.008G170500, Gorai.005G168300, Gorai.009G366600, Gorai.007G068800, Gorai.007G049000, Gorai.004G072100, Gorai.008G209800, Gorai.011G224200, Gorai.010G173200, Gorai.003G066000, Gorai.011G021400, Gorai.008G206300, Gorai.009G135100, Gorai.010G074400, Gorai.002G157300, Gorai.005G175100, Gorai.008G228100, Gorai.005G214500, Gorai.001G025100, Gorai.006G219400, Gorai.013G153300, Gorai.003G033500, Gorai.011G242100, Gorai.003G112900, Gorai.010G112800,
Gorai.004G014600, Gorai.011G161200, Gorai.002G128400, Gorai.001G253700, Gorai.012G148600, Gorai.011G011600, Gorai.010G117200, Gorai.004G112800, Gorai.002G160200, Gorai.013G119200, Gorai.002G154100, Gorai.004G119600, Gorai.004G290500, Gorai.009G078400, Gorai.008G077100, Gorai.002G191600, Gorai.011G037300, Gorai.003G181500, Gorai.007G079500, Gorai.001G028400, Gorai.010G071300, Gorai.004G293300, Gorai.007G034900, Gorai.006G112300, Gorai.007G357700,
Gorai.006G030400, Gorai.011G116900, Gorai.002G206900, Gorai.007G268700, Gorai.001G000600, Gorai.008G025700, Gorai.004G140700, Gorai.004G146800, Gorai.008G203900, Gorai.004G147800, Gorai.012G008500, Gorai.005G213900, Gorai.001G023600, Gorai.009G182800, Gorai.007G366200, Gorai.008G022800, Gorai.003G001700, Gorai.001G152400, Gorai.003G076000, Gorai.009G395100, Gorai.006G124200, Gorai.003G113900, Gorai.003G170300, Gorai.004G204100, Gorai.007G256200,
Gorai.006G193900, Gorai.007G238100, Gorai.008G197400, Gorai.009G452300, Gorai.001G235500, Gorai.006G109800, Gorai.012G128900, Gorai.011G284600, Gorai.001G126200, Gorai.009G267600, Gorai.009G345000, Gorai.001G247200, Gorai.009G031200, Gorai.002G254600, Gorai.011G127000, Gorai.008G049400, Gorai.002G176500, Gorai.005G218900, Gorai.005G252100, Gorai.001G173700, Gorai.011G008800, Gorai.011G096000, Gorai.003G084300, Gorai.013G271700, Gorai.008G273300,
Gorai.009G128200, Gorai.006G163500, Gorai.007G295900, Gorai.009G223500, Gorai.006G000200, Gorai.005G198000, Gorai.012G088400, Gorai.004G140300, Gorai.008G175700, Gorai.008G079100, Gorai.005G234800, Gorai.010G194700, Gorai.011G230700, Gorai.012G104000, Gorai.013G097600, Gorai.009G124600, Gorai.012G114300, Gorai.006G165800, Gorai.001G254500, Gorai.011G264200, Gorai.009G190200, Gorai.009G051700, Gorai.004G228600, Gorai.004G196500, Gorai.012G095100,
Gorai.013G181100, Gorai.007G157300, Gorai.010G079400, Gorai.001G197100, Gorai.011G088000, Gorai.009G067500, Gorai.010G020500, Gorai.009G066500, Gorai.012G046200, Gorai.013G029800, Gorai.010G153400, Gorai.004G007300, Gorai.005G249900, Gorai.011G136500, Gorai.009G230700, Gorai.009G005600, Gorai.011G072400, Gorai.007G289700, Gorai.006G085700, Gorai.005G239400, Gorai.011G144800, Gorai.012G111700, Gorai.006G015800, Gorai.N007600, Gorai.007G257300,
Gorai.006G273700, Gorai.002G043300, Gorai.013G241300, Gorai.009G065300, Gorai.009G061700, Gorai.007G257500, Gorai.003G068100, Gorai.009G196000, Gorai.009G420600, Gorai.004G207300, Gorai.001G202400, Gorai.008G229100, Gorai.012G090200, Gorai.001G179700, Gorai.013G256100, Gorai.011G256200, Gorai.012G120100, Gorai.005G259600, Gorai.001G272400, Gorai.007G346100, Gorai.013G172200, Gorai.013G247700, Gorai.005G026300, Gorai.001G258700, Gorai.008G187600,
Gorai.007G302700, Gorai.013G008100, Gorai.012G071500, Gorai.003G011000, Gorai.007G251500, Gorai.013G017400, Gorai.006G127000, Gorai.008G230500, Gorai.007G352500, Gorai.005G179300, Gorai.001G271800, Gorai.002G163700, Gorai.002G129600, Gorai.007G072900, Gorai.004G049500, Gorai.012G067900, Gorai.010G056300, Gorai.004G167400, Gorai.001G077300, Gorai.004G250500, Gorai.009G116200, Gorai.001G087600, Gorai.003G127300, Gorai.002G006800, Gorai.007G079300,
Gorai.001G229700, Gorai.011G053900, Gorai.007G166300, Gorai.013G121500, Gorai.006G192700, Gorai.006G141200, Gorai.008G187800, Gorai.007G332600, Gorai.004G031600, Gorai.009G230300, Gorai.009G339300, Gorai.009G219300, Gorai.008G202700, Gorai.007G044100, Gorai.008G079500, Gorai.013G163400, Gorai.011G056900, Gorai.006G075700, Gorai.004G144900, Gorai.009G104500, Gorai.010G163600, Gorai.008G237400, Gorai.008G047400, Gorai.007G152900, Gorai.002G136800,
Gorai.002G136900, Gorai.009G266700, Gorai.004G116400, Gorai.001G006100, Gorai.011G040600, Gorai.009G123400, Gorai.012G014600, Gorai.010G118700, Gorai.009G265600, Gorai.009G169300, Gorai.008G061400, Gorai.010G165200, Gorai.007G364900, Gorai.002G063300, Gorai.005G245600, Gorai.006G109200, Gorai.007G090400, Gorai.008G101900, Gorai.003G082900, Gorai.004G232200, Gorai.007G050100, Gorai.005G236400, Gorai.007G201700, Gorai.009G024600, Gorai.006G029300,
Gorai.003G021700, Gorai.009G404700, Gorai.011G015600, Gorai.006G272200, Gorai.007G212300, Gorai.009G260700, Gorai.009G314200, Gorai.001G030000, Gorai.007G127800, Gorai.008G204200, Gorai.007G194500, Gorai.013G033800, Gorai.003G030900, Gorai.009G052900, Gorai.005G229200, Gorai.005G180500, Gorai.008G142500, Gorai.004G012800, Gorai.001G027100, Gorai.012G104300, Gorai.008G268400, Gorai.001G129600, Gorai.005G069400, Gorai.008G092100, Gorai.011G123700,
Gorai.007G096400, Gorai.008G154100, Gorai.008G087300, Gorai.011G000600, Gorai.003G002600, Gorai.013G082100, Gorai.007G138000, Gorai.003G129200, Gorai.001G263100, Gorai.004G032300, Gorai.004G099800, Gorai.008G220100, Gorai.001G139700, Gorai.009G133000, Gorai.010G144600, Gorai.002G249800, Gorai.001G056100, Gorai.012G179900, Gorai.012G091200, Gorai.005G104400, Gorai.008G149800, Gorai.010G008900, Gorai.012G042300, Gorai.010G062800, Gorai.005G107300,
Gorai.005G143600, Gorai.001G243100, Gorai.009G183500, Gorai.012G009200, Gorai.003G150300, Gorai.012G125900, Gorai.010G074900, Gorai.011G110300, Gorai.002G006500, Gorai.005G179700, Gorai.002G168200, Gorai.009G358000, Gorai.013G189900, Gorai.007G071700, Gorai.007G301500, Gorai.010G177800, Gorai.009G066100, Gorai.013G000900, Gorai.006G015900, Gorai.004G232500, Gorai.002G230900, Gorai.010G178100, Gorai.001G101000, Gorai.004G011500, Gorai.010G110400,
Gorai.010G057500, Gorai.008G035700, Gorai.004G225600, Gorai.001G151100, Gorai.004G263500, Gorai.011G225700, Gorai.008G087600, Gorai.009G033300, Gorai.011G069200, Gorai.001G004200, Gorai.008G125800, Gorai.010G164500, Gorai.010G103400, Gorai.010G227500, Gorai.003G116100, Gorai.008G119700, Gorai.013G022600, Gorai.007G106400, Gorai.004G123800, Gorai.009G421100, Gorai.008G169400, Gorai.009G171400, Gorai.004G103900, Gorai.004G009100, Gorai.010G155900,
Gorai.004G179900, Gorai.007G112200, Gorai.010G089000, Gorai.003G042700, Gorai.002G117200, Gorai.009G075200, Gorai.010G094200, Gorai.007G120400, Gorai.006G033100, Gorai.002G070600, Gorai.005G120200, Gorai.001G185500, Gorai.007G119200, Gorai.013G021400, Gorai.001G058900, Gorai.004G149600, Gorai.010G097500, Gorai.006G136600, Gorai.004G073800, Gorai.008G233100, Gorai.003G066200, Gorai.009G065800, Gorai.010G100700, Gorai.013G265400, Gorai.011G152600,
Gorai.007G084300, Gorai.005G069900, Gorai.007G019700, Gorai.011G116600, Gorai.010G243200, Gorai.009G289000, Gorai.009G130700, Gorai.006G184100, Gorai.004G082800, Gorai.003G048100, Gorai.006G136700, Gorai.008G226900, Gorai.001G224200, Gorai.010G143800, Gorai.010G054300, Gorai.010G242900, Gorai.002G156300, Gorai.009G205000, Gorai.010G167800, Gorai.003G113200, Gorai.009G432400, Gorai.004G292900, Gorai.002G122400, Gorai.002G027800, Gorai.010G245000,
Gorai.004G023300, Gorai.003G026700, Gorai.007G107600, Gorai.012G135300, Gorai.005G001600, Gorai.003G106400, Gorai.005G042500, Gorai.006G064800, Gorai.004G100900, Gorai.007G193400, Gorai.001G085900, Gorai.002G139500, Gorai.007G014600, Gorai.009G386200, Gorai.010G213600, Gorai.010G006200, Gorai.004G253000, Gorai.013G181300, Gorai.005G154600, Gorai.005G074000, Gorai.011G138000, Gorai.008G223300, Gorai.005G203000, Gorai.011G042800, Gorai.007G142200,
Gorai.004G002300, Gorai.001G153800, Gorai.003G119100, Gorai.013G121600, Gorai.009G262200, Gorai.010G026300, Gorai.007G017200, Gorai.007G103600, Gorai.009G122600, Gorai.002G069300, Gorai.007G323700, Gorai.007G098300, Gorai.011G184900, Gorai.005G208900, Gorai.010G145700, Gorai.005G071200, Gorai.005G194900, Gorai.008G198200, Gorai.012G047800, Gorai.007G367300, Gorai.011G156700, Gorai.005G258500, Gorai.013G240700, Gorai.002G150800, Gorai.004G162000,
Gorai.008G062300, Gorai.009G276600, Gorai.009G246200, Gorai.008G051500, Gorai.004G155000, Gorai.010G100500, Gorai.008G088000, Gorai.011G235800, Gorai.006G167000, Gorai.008G156300, Gorai.004G017400, Gorai.009G133800, Gorai.002G023200, Gorai.013G094100, Gorai.011G158300, Gorai.007G157900, Gorai.003G062300, Gorai.009G061600, Gorai.008G136600, Gorai.010G006400, Gorai.011G262600, Gorai.005G179600, Gorai.009G054000, Gorai.013G182600, Gorai.010G185700,
Gorai.005G002500, Gorai.013G175700, Gorai.003G041800, Gorai.009G131600, Gorai.013G080200, Gorai.005G099000, Gorai.005G207400, Gorai.004G233700, Gorai.005G001500, Gorai.010G058000, Gorai.005G148900, Gorai.001G218000, Gorai.012G176300, Gorai.010G232000, Gorai.002G089400, Gorai.010G189200, Gorai.005G216400, Gorai.005G116800, Gorai.007G333800, Gorai.012G081700, Gorai.002G170800, Gorai.007G230500, Gorai.003G049100, Gorai.010G235800, Gorai.013G010900,
Gorai.007G095200, Gorai.002G231000, Gorai.006G061900, Gorai.001G183300, Gorai.007G188300, Gorai.008G161100, Gorai.004G014900, Gorai.005G056500, Gorai.010G111200, Gorai.007G061400, Gorai.002G102600, Gorai.007G262400, Gorai.010G155200, Gorai.011G200700, Gorai.007G079200, Gorai.004G125600, Gorai.002G252300, Gorai.010G100400, Gorai.003G114100, Gorai.008G244200, Gorai.007G202800, Gorai.002G101100, Gorai.005G008500, Gorai.009G294000, Gorai.002G166100,
Gorai.007G089700, Gorai.001G139500, Gorai.002G048100, Gorai.006G132100, Gorai.007G085200, Gorai.008G248400, Gorai.006G122500, Gorai.007G001800, Gorai.011G276100, Gorai.011G053700, Gorai.006G160400, Gorai.001G049400, Gorai.002G011300, Gorai.011G152300, Gorai.002G087100, Gorai.013G079900, Gorai.008G200000, Gorai.009G385500, Gorai.012G115500, Gorai.004G166300, Gorai.012G033200, Gorai.009G237000, Gorai.008G099500, Gorai.009G358500, Gorai.008G264400,
Gorai.002G054300, Gorai.009G148700, Gorai.006G240400, Gorai.007G292300, Gorai.006G095400, Gorai.010G090200, Gorai.007G234900, Gorai.005G080600, Gorai.002G179400, Gorai.011G295300, Gorai.013G219900, Gorai.009G059200, Gorai.009G113700, Gorai.012G019200, Gorai.002G266400, Gorai.001G145400, Gorai.007G175800, Gorai.008G223000, Gorai.011G192500, Gorai.004G035100, Gorai.006G124400, Gorai.012G019800, Gorai.001G093600, Gorai.011G072800, Gorai.001G233900,
Gorai.008G115400, Gorai.004G167800, Gorai.007G185500, Gorai.011G267300, Gorai.009G178100, Gorai.006G156000, Gorai.008G263100, Gorai.008G214600, Gorai.009G134000, Gorai.003G149000, Gorai.007G000800, Gorai.008G167100, Gorai.002G252000, Gorai.003G082600, Gorai.005G196500, Gorai.009G319800, Gorai.013G168600, Gorai.010G213400, Gorai.001G216100, Gorai.007G192400, Gorai.009G174100, Gorai.001G248300, Gorai.008G082400, Gorai.012G172900, Gorai.009G243800,
Gorai.001G210400, Gorai.006G129000, Gorai.010G121300, Gorai.009G146500, Gorai.005G024800, Gorai.007G347400, Gorai.013G061000, Gorai.011G112600, Gorai.003G098700, Gorai.011G066200, Gorai.009G181900, Gorai.010G093400, Gorai.002G185000, Gorai.007G292400, Gorai.013G036600, Gorai.013G109100, Gorai.008G078100, Gorai.005G191800, Gorai.003G131400, Gorai.011G265300, Gorai.002G137700, Gorai.006G040400, Gorai.004G148700, Gorai.001G019500, Gorai.001G038900,
Gorai.007G321600, Gorai.005G223000, Gorai.007G229400, Gorai.007G054700, Gorai.009G015900, Gorai.009G204900, Gorai.007G323500, Gorai.011G057000, Gorai.008G173000, Gorai.006G223900, Gorai.004G069600, Gorai.013G174000, Gorai.004G090100, Gorai.013G128800, Gorai.004G274200, Gorai.003G041700, Gorai.013G196200, Gorai.002G062500, Gorai.001G128900, Gorai.012G012500, Gorai.009G180200, Gorai.002G214200, Gorai.010G032700, Gorai.004G058500, Gorai.009G298800,
Gorai.009G321500, Gorai.008G174100, Gorai.002G107600, Gorai.013G118200, Gorai.002G130000, Gorai.001G273700, Gorai.009G199900, Gorai.009G129700, Gorai.007G295800, Gorai.001G250900, Gorai.008G143800, Gorai.002G122300, Gorai.013G166200, Gorai.006G080600, Gorai.002G170100, Gorai.010G246400, Gorai.011G284800, Gorai.009G236700, Gorai.002G040000, Gorai.009G416200, Gorai.013G011800, Gorai.009G182400, Gorai.004G135600, Gorai.009G280900, Gorai.002G011400,
Gorai.005G206100, Gorai.007G306900, Gorai.010G115400, Gorai.007G107300, Gorai.010G250300, Gorai.004G021400, Gorai.012G105500, Gorai.013G104500, Gorai.001G163900, Gorai.013G026300, Gorai.008G113500, Gorai.013G233600, Gorai.001G258900, Gorai.001G215600, Gorai.012G135900, Gorai.011G196400, Gorai.002G172600, Gorai.009G075300, Gorai.002G121200, Gorai.003G002900, Gorai.003G077100, Gorai.009G297600, Gorai.007G370200, Gorai.008G086100, Gorai.007G248200,
Gorai.007G262700, Gorai.009G405100, Gorai.007G062200, Gorai.005G233900, Gorai.006G247500, Gorai.009G407500, Gorai.007G221100, Gorai.009G282800, Gorai.001G100900, Gorai.008G048100, Gorai.001G244300, Gorai.010G163400, Gorai.007G147100, Gorai.002G003100, Gorai.005G234500, Gorai.009G205100, Gorai.005G187700, Gorai.001G146800, Gorai.013G134100, Gorai.006G160600, Gorai.005G103500, Gorai.004G229100, Gorai.001G041800, Gorai.013G077000, Gorai.006G100800,
Gorai.008G150200, Gorai.007G170200, Gorai.007G107000, Gorai.009G292500, Gorai.009G083100, Gorai.006G275400, Gorai.004G269500, Gorai.013G005200, Gorai.013G181200, Gorai.011G164300, Gorai.007G129700, Gorai.005G236200, Gorai.009G114500, Gorai.008G244500, Gorai.007G331400, Gorai.008G014900, Gorai.007G046700, Gorai.002G210600, Gorai.007G283600, Gorai.012G015700, Gorai.011G276800, Gorai.008G113600, Gorai.003G100500, Gorai.009G265800, Gorai.010G236100,
Gorai.007G373600, Gorai.009G137100, Gorai.009G397000, Gorai.001G043700, Gorai.006G223800, Gorai.008G019000, Gorai.007G175700, Gorai.007G230900, Gorai.003G124200, Gorai.001G203400, Gorai.009G057200, Gorai.008G214300, Gorai.009G444700, Gorai.009G109300, Gorai.009G210300, Gorai.010G083400, Gorai.010G093000, Gorai.011G127400, Gorai.005G247100, Gorai.N018700, Gorai.005G039500, Gorai.008G278900, Gorai.009G196100, Gorai.004G091700, Gorai.004G008200,
Gorai.006G042900, Gorai.011G293100, Gorai.011G162100, Gorai.013G005300, Gorai.009G243000, Gorai.010G148200, Gorai.009G276300, Gorai.009G353900, Gorai.003G119000, Gorai.002G210700, Gorai.007G175100, Gorai.006G159900, Gorai.008G207900, Gorai.013G131200, Gorai.011G211500, Gorai.009G154400, Gorai.008G242600, Gorai.004G048800, Gorai.006G192800, Gorai.007G217000, Gorai.010G026700, Gorai.013G240800, Gorai.010G011800, Gorai.002G245300, Gorai.012G109300,
Gorai.006G044200, Gorai.008G106800, Gorai.009G290300, Gorai.009G407400, Gorai.009G300600, Gorai.011G117700, Gorai.006G106300, Gorai.007G167400, Gorai.006G199700, Gorai.001G184200, Gorai.010G024400, Gorai.002G164700, Gorai.001G230400, Gorai.N011100, Gorai.004G059200, Gorai.012G105700, Gorai.009G117100, Gorai.006G231600, Gorai.009G093700, Gorai.011G142600, Gorai.007G244500, Gorai.010G139500, Gorai.002G097800, Gorai.006G188000, Gorai.009G294400,
Gorai.010G165300, Gorai.011G060200, Gorai.010G105800, Gorai.009G375800, Gorai.001G151300, Gorai.006G013100, Gorai.012G041400, Gorai.009G007900, Gorai.012G175100, Gorai.011G009800, Gorai.012G046100, Gorai.004G258700, Gorai.012G112900, Gorai.007G260900, Gorai.007G136100, Gorai.001G227600, Gorai.001G161500, Gorai.008G241300, Gorai.007G241800, Gorai.009G268800, Gorai.005G071300, Gorai.005G190200, Gorai.002G170000, Gorai.003G147300, Gorai.005G050700,
Gorai.011G203600, Gorai.001G198400, Gorai.011G126300, Gorai.001G083600, Gorai.002G141000, Gorai.007G007900, Gorai.011G031400, Gorai.008G050300, Gorai.011G166100, Gorai.007G283700, Gorai.001G103800, Gorai.010G031700, Gorai.008G174200, Gorai.003G077900, Gorai.001G023200, Gorai.002G137500, Gorai.010G216600, Gorai.005G056100, Gorai.002G254500, Gorai.009G288900, Gorai.001G117900, Gorai.004G065300, Gorai.001G241900, Gorai.009G118700, Gorai.013G218500,
Gorai.005G079600, Gorai.005G029400, Gorai.004G227200, Gorai.N019100, Gorai.006G106400, Gorai.011G089900, Gorai.007G302200, Gorai.007G289800, Gorai.013G186800, Gorai.009G103200, Gorai.002G196600, Gorai.008G279400, Gorai.002G193700, Gorai.002G196700, Gorai.009G009900, Gorai.013G262900, Gorai.004G028400, Gorai.007G364300, Gorai.010G108400, Gorai.005G151000, Gorai.002G252600, Gorai.008G242900, Gorai.010G065700, Gorai.013G212700, Gorai.011G287000,
Gorai.008G291300, Gorai.008G282400, Gorai.004G096500, Gorai.004G087900, Gorai.003G077800, Gorai.009G249200, Gorai.003G023500, Gorai.011G134900, Gorai.011G140300, Gorai.008G055800, Gorai.009G207800, Gorai.009G053800, Gorai.010G202400, Gorai.003G102700, Gorai.001G228900, Gorai.002G184900, Gorai.005G173700, Gorai.012G089800, Gorai.007G053100, Gorai.007G216800, Gorai.009G037700, Gorai.006G006900, Gorai.011G135300, Gorai.011G062900, Gorai.001G117200,
Gorai.011G210500, Gorai.009G120300, Gorai.001G225400, Gorai.010G145400, Gorai.013G247400, Gorai.004G244200, Gorai.003G004500, Gorai.005G082900, Gorai.002G009200, Gorai.007G209300, Gorai.012G018700, Gorai.005G055300, Gorai.004G174600, Gorai.009G165300, Gorai.004G101600, Gorai.008G191600, Gorai.004G229200, Gorai.008G175100, Gorai.006G075100, Gorai.007G299500, Gorai.013G177800, Gorai.001G123900, Gorai.007G376300, Gorai.008G224500, Gorai.006G069500,
Gorai.009G017400, Gorai.002G007900, Gorai.006G181300, Gorai.002G123700, Gorai.008G201800, Gorai.009G205700, Gorai.003G001800, Gorai.009G186900, Gorai.009G010800, Gorai.013G149800, Gorai.004G149200, Gorai.008G024500, Gorai.010G136600, Gorai.009G077900, Gorai.002G030100, Gorai.013G103300, Gorai.002G073300, Gorai.006G200300, Gorai.013G005400, Gorai.011G160700, Gorai.011G228900, Gorai.013G224100, Gorai.005G232600, Gorai.004G035600, Gorai.007G117900,
Gorai.001G143000, Gorai.007G018700, Gorai.011G069700, Gorai.009G215800, Gorai.013G117200, Gorai.009G317000, Gorai.008G048000, Gorai.013G110900, Gorai.007G179200, Gorai.012G117500, Gorai.007G248900, Gorai.009G062300, Gorai.006G265000, Gorai.011G281100, Gorai.008G037400, Gorai.010G125800, Gorai.001G230500, Gorai.012G024400, Gorai.002G088600, Gorai.012G001500, Gorai.009G285100, Gorai.002G215300, Gorai.004G133000, Gorai.002G107700, Gorai.012G111900,
Gorai.009G124300, Gorai.002G180100, Gorai.001G268600, Gorai.010G208200, Gorai.009G321200, Gorai.011G238400, Gorai.002G191300, Gorai.005G205900, Gorai.008G286300, Gorai.008G183600, Gorai.007G264700, Gorai.007G086300, Gorai.003G013500, Gorai.008G031200, Gorai.008G262700, Gorai.009G257600, Gorai.007G357500, Gorai.009G180900, Gorai.004G189000, Gorai.010G035600, Gorai.013G253500, Gorai.010G128800, Gorai.013G090000, Gorai.007G162300, Gorai.004G073700,
Gorai.002G015500, Gorai.001G171800, Gorai.009G433500, Gorai.007G004200, Gorai.005G226900, Gorai.004G138900, Gorai.013G045300, Gorai.001G036100, Gorai.005G077700, Gorai.007G223700, Gorai.011G207000, Gorai.009G339100, Gorai.006G254500, Gorai.006G202100, Gorai.010G226600, Gorai.006G016000, Gorai.011G240200, Gorai.007G339100, Gorai.004G149700, Gorai.009G219100, Gorai.007G068000, Gorai.008G030400, Gorai.009G276700, Gorai.006G169200, Gorai.011G130500,
Gorai.013G166600, Gorai.008G152200, Gorai.007G308700, Gorai.009G361400, Gorai.001G219200, Gorai.007G124700, Gorai.001G269600, Gorai.007G308900, Gorai.004G152800, Gorai.006G062800, Gorai.009G433900, Gorai.008G272500, Gorai.007G336300, Gorai.004G063900, Gorai.010G023500, Gorai.005G169100, Gorai.009G387900, Gorai.009G353500, Gorai.002G258000, Gorai.013G211900, Gorai.001G033000, Gorai.001G133800, Gorai.013G048800, Gorai.007G083100, Gorai.008G071500,
Gorai.006G085800, Gorai.009G070800, Gorai.003G143600, Gorai.006G257300, Gorai.011G249600, Gorai.011G153400, Gorai.009G393300, Gorai.011G149100, Gorai.007G001500, Gorai.010G181500, Gorai.001G222500, Gorai.003G073200, Gorai.008G257200, Gorai.012G149800, Gorai.009G316600, Gorai.002G186900, Gorai.012G051400, Gorai.011G208300, Gorai.006G181000, Gorai.002G217700, Gorai.011G102200, Gorai.N000100, Gorai.013G046300, Gorai.012G186100, Gorai.013G023400,
Gorai.007G148500, Gorai.002G007500, Gorai.009G446100, Gorai.010G246800, Gorai.007G098400, Gorai.005G205700, Gorai.008G100500, Gorai.011G125700, Gorai.006G108300, Gorai.003G093900, Gorai.002G109000, Gorai.007G229100, Gorai.N017500, Gorai.004G263300, Gorai.004G293500, Gorai.007G299800, Gorai.005G227000, Gorai.011G090000, Gorai.006G220200, Gorai.007G364700, Gorai.002G038000, Gorai.007G333000, Gorai.013G090100, Gorai.013G157500, Gorai.012G084200,
Gorai.003G037500, Gorai.005G247400, Gorai.007G068600, Gorai.013G025500, Gorai.013G208000, Gorai.001G010900, Gorai.002G046700, Gorai.009G139100, Gorai.007G264300, Gorai.011G161300, Gorai.002G008300, Gorai.009G021100, Gorai.011G144400, Gorai.012G143400, Gorai.013G138800, Gorai.008G066800, Gorai.008G069100, Gorai.003G182300, Gorai.004G182600, Gorai.002G044700, Gorai.009G295800, Gorai.013G095500, Gorai.004G189900, Gorai.006G111300, Gorai.011G201400,
Gorai.011G162200, Gorai.008G051800, Gorai.006G145100, Gorai.009G117000, Gorai.009G069500, Gorai.001G148100, Gorai.013G145700, Gorai.013G238100, Gorai.006G272300, Gorai.006G169900, Gorai.012G180200, Gorai.011G129600, Gorai.009G118500, Gorai.007G333200, Gorai.009G399800, Gorai.013G177600, Gorai.007G271700, Gorai.005G238900, Gorai.005G097200, Gorai.009G271600, Gorai.011G162400, Gorai.001G087900, Gorai.008G069000, Gorai.006G125100, Gorai.N018500,
Gorai.003G039100, Gorai.004G067100, Gorai.002G097200, Gorai.007G174400, Gorai.008G227800, Gorai.004G194000, Gorai.013G105600, Gorai.012G155800, Gorai.009G367200, Gorai.004G278900, Gorai.005G118500, Gorai.002G163200, Gorai.013G037300, Gorai.004G131800, Gorai.003G054400, Gorai.002G256300, Gorai.012G086500, Gorai.003G125500, Gorai.007G296200, Gorai.010G194200, Gorai.005G136500, Gorai.007G148400, Gorai.007G096900, Gorai.010G180100, Gorai.011G029700,
Gorai.006G264100, Gorai.010G065400, Gorai.002G222500, Gorai.011G168100, Gorai.012G041700, Gorai.001G177900, Gorai.005G257800, Gorai.004G164000, Gorai.008G049200, Gorai.005G253000, Gorai.001G160300, Gorai.013G267700, Gorai.007G047300, Gorai.012G079500, Gorai.013G012400, Gorai.009G162800, Gorai.006G204400, Gorai.007G329300, Gorai.001G111700, Gorai.011G137600, Gorai.001G241400, Gorai.010G024200, Gorai.009G192400, Gorai.009G396800, Gorai.008G036900,
Gorai.008G111300, Gorai.003G096300, Gorai.003G178300, Gorai.007G195900, Gorai.001G179400, Gorai.006G126400, Gorai.001G135300, Gorai.013G192600, Gorai.010G213500, Gorai.004G088300, Gorai.006G120400, Gorai.012G012300, Gorai.007G036300, Gorai.005G221100, Gorai.004G219700, Gorai.010G117000, Gorai.007G263000, Gorai.001G082900, Gorai.009G280100, Gorai.013G055500, Gorai.007G220300, Gorai.010G165000, Gorai.006G052400, Gorai.010G151400, Gorai.007G345300,
Gorai.010G216400, Gorai.010G078700, Gorai.011G153900, Gorai.013G161200, Gorai.011G030900, Gorai.012G143500, Gorai.009G306300, Gorai.009G153800, Gorai.013G094700, Gorai.001G014200, Gorai.005G267200, Gorai.005G256200, Gorai.009G041700, Gorai.010G159200, Gorai.012G145300, Gorai.008G002300, Gorai.012G000900, Gorai.009G265200, Gorai.011G262700, Gorai.005G133600, Gorai.003G185600, Gorai.006G030300, Gorai.011G027600, Gorai.003G072700, Gorai.010G207700
